Organism: Lactuca sativa
Source: MapMan bin assignment (PLAZA 5.0)

Genes assigned to this bin (2):
- Lsat_1_v5_gn_8_94021
- Lsat_1_v5_gn_5_185821

MapMan bin: RNA biosynthesis > transcriptional regulation > transcriptional repression > PPD-KIX repressor complex > component PEAPOD
Identifier: 15.5.51.7.1
Parent bin: RNA biosynthesis > transcriptional regulation > transcriptional repression > PPD-KIX repressor complex
